Pathway: Amino sugar and nucleotide sugar metabolism - Bacillus smithii
KEGG pathway bsm00520
Organism: Bacillus smithii (Prokaryotes > Bacteria > Bacilli > Bacillus)
The steps and any description are KEGG's general ones. This genome's genes are matched to them by orthology.
Class: Metabolism > Glycan biosynthesis and metabolism

UDP-MurNAc biosynthesis, Fru-6P => UDP-MurNAc (module M00995, complete in this genome)
1. D-Fructose 6-phosphate => D-Glucosamine 6-phosphate. L-Glutamine + D-Fructose 6-phosphate <=> L-Glutamate + D-Glucosamine 6-phosphate (R00768, EC 2.6.1.16). Catalysed by glutamine---fructose-6-phosphate transaminase (isomerizing): BSM4216_0208.
2. D-Glucosamine 6-phosphate <=> alpha-D-Glucosamine 1-phosphate. alpha-D-Glucosamine 1-phosphate <=> D-Glucosamine 6-phosphate (R02060, EC 5.4.2.10). Catalysed by phosphoglucosamine mutase: BSM4216_0207.
3. alpha-D-Glucosamine 1-phosphate => N-Acetyl-alpha-D-glucosamine 1-phosphate. Acetyl-CoA + alpha-D-Glucosamine 1-phosphate <=> CoA + N-Acetyl-alpha-D-glucosamine 1-phosphate (R05332, EC 2.3.1.157). Catalysed by bifunctional UDP-N-acetylglucosamine pyrophosphorylase / glucosamine-1-phosphate N-acetyltransferase: BSM4216_0057.
4. N-Acetyl-alpha-D-glucosamine 1-phosphate => UDP-N-acetyl-alpha-D-glucosamine. UTP + N-Acetyl-alpha-D-glucosamine 1-phosphate <=> Diphosphate + UDP-N-acetyl-alpha-D-glucosamine (R00416, EC 2.7.7.23). Catalysed by bifunctional UDP-N-acetylglucosamine pyrophosphorylase / glucosamine-1-phosphate N-acetyltransferase: BSM4216_0057.
5. UDP-N-acetyl-alpha-D-glucosamine => UDP-N-acetyl-3-(1-carboxyvinyl)-D-glucosamine. Phosphoenolpyruvate + UDP-N-acetyl-alpha-D-glucosamine <=> UDP-N-acetyl-3-(1-carboxyvinyl)-D-glucosamine + Orthophosphate (R00660, EC 2.5.1.7). Catalysed by UDP-N-acetylglucosamine 1-carboxyvinyltransferase: BSM4216_3652, BSM4216_3690.
6. UDP-N-acetyl-3-(1-carboxyvinyl)-D-glucosamine => UDP-N-acetylmuramate. UDP-N-acetylmuramate + NAD+ <=> UDP-N-acetyl-3-(1-carboxyvinyl)-D-glucosamine + NADH + H+ (R03191, EC 1.3.1.98). Catalysed by UDP-N-acetylmuramate dehydrogenase: BSM4216_3320. Alternatively: UDP-N-acetylmuramate + NADP+ <=> UDP-N-acetyl-3-(1-carboxyvinyl)-D-glucosamine + NADPH + H+ (R03192, EC 1.3.1.98). Catalysed by UDP-N-acetylmuramate dehydrogenase: BSM4216_3320.

UDP-Glc biosynthesis, Glc => UDP-Glc (module M00549, complete in this genome)
1. alpha-D-Glucose => alpha-D-Glucose 6-phosphate. ATP + alpha-D-Glucose <=> ADP + alpha-D-Glucose 6-phosphate (R01786, EC 2.7.1.2). Catalysed by glucokinase: BSM4216_2558.
2. alpha-D-Glucose 6-phosphate <=> D-Glucose 1-phosphate. D-Glucose 1-phosphate <=> alpha-D-Glucose 6-phosphate (R00959, EC 5.4.2.2). Catalysed by phosphoglucomutase: BSM4216_0666.
3. D-Glucose 1-phosphate <=> UDP-glucose. UTP + D-Glucose 1-phosphate <=> Diphosphate + UDP-glucose (R00289, EC 2.7.7.9). Catalysed by UTP--glucose-1-phosphate uridylyltransferase: BSM4216_0663, BSM4216_1291, BSM4216_2127.

UDP-GlcA/GalA biosynthesis, UDP-Glc => UDP-GlcA => UDP-GalA (module M00999, complete in this genome)
1. UDP-glucose => UDP-glucuronate. UDP-glucose + H2O + 2 NAD+ <=> UDP-glucuronate + 2 NADH + 2 H+ (R00286, EC 1.1.1.22). Catalysed by UDPglucose 6-dehydrogenase: BSM4216_2126.
2. UDP-glucuronate <=> UDP-D-galacturonate (R01385, EC 5.1.3.6). Catalysed by UDP-glucuronate 4-epimerase: BSM4216_2125.

Further reactions
- UDP-glucose <=> UDP-alpha-D-galactose (R00291, EC 5.1.3.2). Catalysed by UDP-glucose 4-epimerase: BSM4216_0667, BSM4216_0906.
- D-Glucosamine 6-phosphate => D-Fructose 6-phosphate. D-Glucosamine 6-phosphate + H2O <=> D-Fructose 6-phosphate + Ammonia (R00765, EC 3.5.99.6). Catalysed by glucosamine-6-phosphate deaminase: BSM4216_0539.
- UDP-N-acetyl-alpha-D-glucosamine <=> UDP-N-acetyl-D-mannosamine (R00420, EC 5.1.3.14). Catalysed by UDP-N-acetylglucosamine 2-epimerase (non-hydrolysing): BSM4216_3665.
- N-Acetyl-D-glucosamine 6-phosphate => D-Glucosamine 6-phosphate. N-Acetyl-D-glucosamine 6-phosphate + H2O <=> D-Glucosamine 6-phosphate + Acetate (R02059, EC 3.5.1.25). Catalysed by N-acetylglucosamine-6-phosphate deacetylase: BSM4216_0547.
- N-Acetyl-D-glucosamine => N-Acetyl-D-glucosamine 6-phosphate. Protein N(pi)-phospho-L-histidine + N-Acetyl-D-glucosamine <=> Protein histidine + N-Acetyl-D-glucosamine 6-phosphate (R05199, EC 2.7.1.193). Catalysed by sugar PTS system EIIA component: BSM4216_2235, BSM4216_3580; N-acetylglucosamine PTS system EIICBA or EIICB component: BSM4216_0541.
- N-Acetylmuramic acid 6-phosphate <=> N-Acetyl-D-glucosamine 6-phosphate. (R)-Lactate + N-Acetyl-D-glucosamine 6-phosphate <=> N-Acetylmuramic acid 6-phosphate + H2O (R08555, EC 4.2.1.126). Catalysed by N-acetylmuramic acid 6-phosphate etherase: BSM4216_2461.
- N-Acetylmuramate => N-Acetylmuramic acid 6-phosphate. N-Acetylmuramate + Protein N(pi)-phospho-L-histidine <=> N-Acetylmuramic acid 6-phosphate + Protein histidine (R08559, EC 2.7.1.192). Catalysed by sugar PTS system EIIA component: BSM4216_2235, BSM4216_3580.
- alpha-D-Glucose 6-phosphate <=> beta-D-Fructose 6-phosphate (R02740, EC 5.3.1.9). Catalysed by glucose-6-phosphate isomerase: BSM4216_0646, BSM4216_3038.
- alpha-D-Glucose 6-phosphate <=> D-Fructose 6-phosphate (R13199, EC 5.3.1.9). Catalysed by glucose-6-phosphate isomerase: BSM4216_0646, BSM4216_3038.
- D-Glucose 1-phosphate <=> ADP-glucose. ATP + D-Glucose 1-phosphate <=> Diphosphate + ADP-glucose (R00948, EC 2.7.7.27). Catalysed by glucose-1-phosphate adenylyltransferase: BSM4216_3000, BSM4216_3001.
- D-Glucose => alpha-D-Glucose 6-phosphate. Protein N(pi)-phospho-L-histidine + D-Glucose <=> Protein histidine + alpha-D-Glucose 6-phosphate (R02738, EC 2.7.1.199). Catalysed by sugar PTS system EIIA component: BSM4216_2235, BSM4216_3580; glucose PTS system EIICBA or EIICB component: BSM4216_3439.

Modules complete in this genome
- UDP-Glc biosynthesis, Glc => UDP-Glc (M00549)
- UDP-GlcNAc biosynthesis, prokaryotes, Fru-6P => UDP-GlcNAc (M00909)
- UDP-MurNAc biosynthesis, Fru-6P => UDP-MurNAc (M00995)
- UDP-GlcA/GalA biosynthesis, UDP-Glc => UDP-GlcA => UDP-GalA (M00999)
